Organism: Dethiosulfatibacter aminovorans DSM 17477. Proteins placed by automatic annotation (unreviewed entries).

Sub-pathway: L-cysteine from L-serine
Step 1 of 2: serine O-acetyltransferase (EC 2.3.1.30). Genes: SAMN02745751_01518 (A0A1M6FS18)
  L-serine + acetyl-CoA = O-acetyl-L-serine + CoA [RHEA:24560]
Step 2 of 2: cysteine synthase (EC 2.5.1.47). Genes: SAMN02745751_01517 (A0A1M6FRX7)
  O-acetyl-L-serine + hydrogen sulfide = L-cysteine + acetate [RHEA:14829]

Pathway: L-cysteine biosynthesis (amino-acid biosynthesis) in Dethiosulfatibacter aminovorans DSM 17477.
